Organism: Davidia involucrata
Source: MapMan bin assignment (PLAZA 5.0)

Genes assigned to this bin (3):
- Dinv15734
- Dinv38417
- Dinv44506

MapMan bin: Protein biosynthesis > ribosome biogenesis > small ribosomal subunit (SSU) > SSU proteome > component RPS16
Identifier: 17.1.3.1.18
Parent bin: Protein biosynthesis > ribosome biogenesis > small ribosomal subunit (SSU) > SSU proteome
